Organism: Phaeovulum vinaykumarii. Proteins placed by automatic annotation (unreviewed entries).

Member: glucose-1-phosphate adenylyltransferase (EC 2.7.7.27). Genes: glgC (SAMN05421795_10384, A0A1N7LIF3)
  alpha-D-glucose 1-phosphate + ATP + H(+) = ADP-alpha-D-glucose + diphosphate [RHEA:12120]
Member: starch synthase (EC 2.4.1.21). Genes: glgA (SAMN05421795_10383, A0A1N7LID3)
  [(1->4)-alpha-D-glucosyl](n) + ADP-alpha-D-glucose = [(1->4)-alpha-D-glucosyl](n+1) + ADP + H(+) [RHEA:18189]
Other members. Genes: glgB (SAMN05421795_10385, A0A1N7LIG4), glgB (SAMN05421795_103270, A0A1N7LN70)

Pathway: glycogen biosynthesis (glycan biosynthesis) in Phaeovulum vinaykumarii.
